# GBP5
Organism: Homo sapiens
Evidence: text mining, prediction, high-throughput screens or automatic expansion of pathway diagrams; not curated as such by hand
Identifier: Q96PP8
Protein name: Guanylate-binding protein 5

Text-mined or predicted regulation:
1. TP53 (Cellular tumor antigen p53) regulates transcription of GBP5 [PAZAR, DoRothEA confidence D; PMID 21394211]
2. Transcription factors without a cited paper, each regulates transcription of GBP5: CEBPA, CTCF, E2F1, ESR1, ETS1, RUNX1 [PAZAR, DoRothEA confidence D]; STAT1 [ARACNe-GTEx, PAZAR, DoRothEA confidence D]